Solute transport > carrier-mediated transport > CPA superfamily > CPA-1 family > proton:lithium/sodium cation antiporter (SOS1)
Sorghum bicolor, MapMan bin assignment (PLAZA 5.0)

Identifier: 24.2.8.1.2
Parent bin: Solute transport > carrier-mediated transport > CPA superfamily > CPA-1 family

Genes assigned to this bin (1):
- LOC8065267 (sodium/hydrogen exchanger 8)
